Organism: Clostridium paraputrificum. Proteins placed by automatic annotation (unreviewed entries).

Member: tRNA-guanosine(34) preQ1 transglycosylase (EC 2.4.2.29). Genes: tgt (CP373A1_01705, A0A174ATR9)
  7-aminomethyl-7-carbaguanine + guanosine(34) in tRNA = 7-aminomethyl-7-carbaguanosine(34) in tRNA + guanine [RHEA:24104]
Member: S-adenosylmethionine:tRNA ribosyltransferase-isomerase (EC 2.4.99.17). Genes: queA (CP373A1_01700, A0A174RPB6)
  7-aminomethyl-7-carbaguanosine(34) in tRNA + S-adenosyl-L-methionine = epoxyqueuosine(34) in tRNA + adenine + L-methionine + 2 H(+) [RHEA:32155]

Pathway: tRNA-queuosine biosynthesis (trna modification) in Clostridium paraputrificum.
